# Vesicle trafficking > post-Golgi trafficking > vesicle tethering

Organism: Quercus lobata
Source: MapMan bin assignment (PLAZA 5.0)

Vesicle trafficking > post-Golgi trafficking > vesicle tethering > RAB-GTPase activities (41):
RABA1I, LOC115970965, LOC115955059, LOC115960262, LOC115957452, QL10p054892, QL07p042287, QL02p085142, QL04p026709, QL05p069069, LOC115992637, QL07p046871, RABA2D, QL05p062976, LOC115951196, QL04p079743, QL10p028361, LOC115958043, ARA6, QL10p028241, LOC115965577, RABA3, GB2, LOC115976952, QL05p023420,
QL07p046945, LOC115958865, QL02p036438, LOC115968841, LOC115960506, RAB11C, LOC115985548, LOC115995473, ATFP8, LOC115987719, LOC115995067, QL05p068698, QL02p036903, LOC115956105, QL06p031820, QL12p009522

Vesicle trafficking > post-Golgi trafficking > vesicle tethering > Golgin-mediated tethering (18):
- QL08p060543
- QL10p029699
- GC6 (golgin Putative 6)
- LOC115963634 (golgin candidate 2-like)
- LOC115963390 (protein CASP)
- GC5 (golgin Putative 5)
- QL06p052741
- QL06p052757
- LOC115963697 (golgin candidate 2-like)
- LOC115986609 (golgin candidate 4-like)
- LOC115981561 (golgin candidate 6-like)
- QL08p060183
- QL06p053793
- LOC115974065 (golgin candidate 3-like)
- QL06p052765
- LOC115995365 (protein GRIP-like)
- LOC115975645 (golgin Putative 1)
- QL06p052753

Vesicle trafficking > post-Golgi trafficking > vesicle tethering > RAB-GTPase activation (16):
LOC115952729, LOC115954585, LOC115956059, LOC115957848, LOC115959993, LOC115975190, LOC115975707, LOC115977064, QL02p054311, QL02p089699, QL06p007181, QL08p012860, QL08p026242, QL09p040085, QL10p051768, QL10p052572

Vesicle trafficking > post-Golgi trafficking > vesicle tethering > RAB-GTPase guanyl-nucleotide exchange (1):
- LOC115986628 (immunoglobulin)

Vesicle trafficking > post-Golgi trafficking > vesicle tethering > RAB-GTPase membrane association (20):
- LOC115953489 (PRA1 family protein A1)
- LOC115964109 (guanosine nucleotide diphosphate dissociation inhibitor 2)
- LOC115964110 (guanosine nucleotide diphosphate dissociation inhibitor 2-like)
- LOC115969032 (guanosine nucleotide diphosphate dissociation inhibitor At5g09550)
- LOC115969986 (PRA1 family protein F3-like)
- LOC115984980 (PRA1 family protein B2-like)
- LOC115987183 (rab escort protein 1-like)
- LOC115987964 (PRA1 family protein F3-like)
- PRA1.B4 (prenylated RAB acceptor 1.B4)
- PRA1.C (prenylated RAB acceptor 1.C)
- PRA1.E (prenylated RAB acceptor 1.E)
- PRA7 (PRA1 (Prenylated rab acceptor) family protein)
- QL04p012404
- QL05p004180
- QL08p022700
- QL08p034434
- QL08p063974
- QL09p035161
- QL93p0181_0023
- RGTA1 (RAB geranylgeranyl transferase alpha subunit 1)

Vesicle trafficking > post-Golgi trafficking > vesicle tethering > RAB5-RAB7-dependent pathway (11):
- ARA6 (Ras-related small GTP-binding family protein)
- QL09p001110
- QL12p035360
- QL05p062976
- QL10p054892
- QL01p022122
- LOC115976952 (ras-related protein RHN1-like)
- LOC115974929 (PX domain-containing protein EREL1)
- QL05p023420
- LOC115981640 (vacuolar fusion protein CCZ1 homolog B-like)
- QL05p030652

Vesicle trafficking > post-Golgi trafficking > vesicle tethering > TRAPP-II complex-specific components (5):
- QL08p019114
- QL05p039635
- LOC115967623 (SNARE-like superfamily protein)
- QL02p020149
- LOC115982900 (heat-inducible transcription repressor)

Vesicle trafficking > post-Golgi trafficking > vesicle tethering > TRAPP-III-complex-specific components (3):
LOC115950881, LOC115952720, LOC115963249

Vesicle trafficking > post-Golgi trafficking > vesicle tethering > GARP/EARP complexes (6):
- HIT1 (Membrane trafficking VPS53 family protein)
- POK (Vps52 / Sac2 family)
- QL01p014670
- QL05p065371
- QL08p057617
- QL12p019966

Vesicle trafficking > post-Golgi trafficking > vesicle tethering > HOPS/CORVET tethering complexes (20):
EMB2754 LOC115955764 LOC115958200 LOC115967801 QL01p014586 QL01p017640 QL03p064641 QL03p064651 QL05p013201 QL05p013204 QL08p037237 QL08p054435 QL08p054558 QL08p054613 QL08p054691 QL09p040321 QL10p044954 QL10p065016 QL10p065024 VPS11

Identifier: 22.3.4
Parent bin: Vesicle trafficking > post-Golgi trafficking
Child terms with annotated genes: Vesicle trafficking > post-Golgi trafficking > vesicle tethering > RAB-GTPase activities (41); Vesicle trafficking > post-Golgi trafficking > vesicle tethering > Golgin-mediated tethering (18); Vesicle trafficking > post-Golgi trafficking > vesicle tethering > RAB-GTPase activation (16); Vesicle trafficking > post-Golgi trafficking > vesicle tethering > RAB-GTPase guanyl-nucleotide exchange (1); Vesicle trafficking > post-Golgi trafficking > vesicle tethering > RAB-GTPase membrane association (20); Vesicle trafficking > post-Golgi trafficking > vesicle tethering > RAB5-RAB7-dependent pathway (11); Vesicle trafficking > post-Golgi trafficking > vesicle tethering > TRAPP-II complex-specific components (5); Vesicle trafficking > post-Golgi trafficking > vesicle tethering > TRAPP-III-complex-specific components (3); Vesicle trafficking > post-Golgi trafficking > vesicle tethering > GARP/EARP complexes (6); Vesicle trafficking > post-Golgi trafficking > vesicle tethering > HOPS/CORVET tethering complexes (20)
